A KEGG organism pathway
Organism: Chryseobacterium oryzae (Prokaryotes > Bacteria > Bacteroidota > Chryseobacterium)
Genes are placed on KEGG's reference pathway by orthology. The organism may not use every step.

## Genes
- MTP08_04650: aminodeoxychorismate/anthranilate synthase component II [K01658; EC 4.1.3.27]
- MTP08_03720: long-chain fatty acid--CoA ligase [K01897; EC 6.2.1.3]
- MTP08_09340: long-chain fatty acid--CoA ligase [K01897; EC 6.2.1.3]
- ribA (MTP08_02185): GTP cyclohydrolase II [K01497; EC 3.5.4.25]
- ribD (MTP08_02590): bifunctional diaminohydroxyphosphoribosylaminopyrimidine deaminase/5-amino-6-(5-phosphoribosylamino)uracil reductase RibD [K11752; EC 3.5.4.26, 1.1.1.193]
- MTP08_03855: efflux transporter outer membrane subunit [K18139]
- MTP08_06095: efflux transporter outer membrane subunit [K18139]
- MTP08_12260: efflux transporter outer membrane subunit [K18139]
- yidC (MTP08_01235): membrane protein insertase YidC [K03217]
- secD (MTP08_07355): protein translocase subunit SecD [K12257]
- secE (MTP08_12060): preprotein translocase subunit SecE [K03073]
- secG (MTP08_04185): preprotein translocase subunit SecG [K03075]
- secY (MTP08_01435): preprotein translocase subunit SecY [K03076]
- yajC (MTP08_12415): preprotein translocase subunit YajC [K03210]
- secA (MTP08_13675): preprotein translocase subunit SecA [K03070; EC 7.4.2.8]
- ftsY (MTP08_03245): signal recognition particle-docking protein FtsY [K03110]
- ffh (MTP08_05540): signal recognition particle protein [K03106; EC 3.6.5.4]

The pathway described above: Quorum sensing - Chryseobacterium oryzae
KEGG pathway corz02024
Class: Cellular Processes > Cellular community - prokaryotes
